Enpp6
Organism: Mus musculus (translated from human by orthology)
Evidence: text mining, prediction, high-throughput screens or automatic expansion of pathway diagrams; not curated as such by hand
Identifier: Q8BGN3
Protein name: Glycerophosphocholine cholinephosphodiesterase ENPP6

Text-mined or predicted regulation:
- Transcription factors without a cited paper, each regulates transcription of Enpp6: Cebpa, Ctcf, E2f1, Egr1, Ets1, Fos, Foxa1, Gata3, Hnf4a, Sox2, Stat1, Tfap2c [PAZAR, DoRothEA confidence D]